CTP biosynthesis via de novo pathway in Zonotrichia albicollis

Class: Pyrimidine metabolism. Proteins placed by automatic annotation (unreviewed entries).

Sub-pathway: CTP from UDP
Step 2 of 2: CTP synthase (glutamine hydrolyzing) (EC 6.3.4.2). Genes: CTPS1 (A0A8D2NKF9), CTPS2 (A0A8D2NM41)
  UTP + L-glutamine + ATP + H2O = CTP + L-glutamate + ADP + phosphate + 2 H(+) [RHEA:26426]
